Organism: Romboutsia maritimum. Proteins placed by automatic annotation (unreviewed entries).

Sub-pathway: carbamoyl phosphate from L-arginine
Step 1 of 2: arginine deiminase (EC 3.5.3.6). Genes: arcA (CHF27_013760, A0A371IPI6), arcA (CHF27_008310, A0A371ISL2)
  L-arginine + H2O = L-citrulline + NH4(+) [RHEA:19597]

Pathway: L-arginine degradation via ADI pathway (amino-acid degradation) in Romboutsia maritimum.
